A KEGG organism pathway
Organism: Shewanella avicenniae (Prokaryotes > Bacteria > other Gammaproteobacteria > Shewanella)
Derived from the reference map by orthology, which does not show that the pathway is active here.
Only part of this genome's gene assignments is listed here.

[Reactions]
  3-Oxo-OPC8-CoA => OPC6-CoA. OPC6-CoA + Acetyl-CoA <=> CoA + 3-Oxo-OPC8-CoA (R07891, EC 2.3.1.16). Catalysed by acetyl-CoA acyltransferase: fadA (JYB87_00045), fadI (JYB87_11065).
  3-Oxo-OPC6-CoA => OPC4-CoA. OPC4-CoA + Acetyl-CoA <=> CoA + 3-Oxo-OPC6-CoA (R07895, EC 2.3.1.16). Catalysed by acetyl-CoA acyltransferase: fadA, fadI.
  3-Oxo-OPC4-CoA => (+)-7-Isojasmonic acid CoA. (+)-7-Isojasmonic acid CoA + Acetyl-CoA <=> CoA + 3-Oxo-OPC4-CoA (R07899, EC 2.3.1.16). Catalysed by acetyl-CoA acyltransferase: fadA, fadI.
  Phosphatidylcholine => (9Z,12Z,15Z)-Octadecatrienoic acid. Phosphatidylcholine + H2O <=> 1-Acyl-sn-glycero-3-phosphocholine + (9Z,12Z,15Z)-Octadecatrienoic acid (R07859, EC 3.1.1.4). Catalysed by phospholipase A1/A2: JYB87_03800.
  Phosphatidylcholine => (9Z,12Z,15Z)-Octadecatrienoic acid. Phosphatidylcholine + H2O <=> 2-Acyl-sn-glycero-3-phosphocholine + (9Z,12Z,15Z)-Octadecatrienoic acid (R07860, EC 3.1.1.32). Catalysed by phospholipase A1/A2: JYB87_03800.

The pathway described above: alpha-Linolenic acid metabolism - Shewanella avicenniae
KEGG pathway savi00592
Class: Metabolism > Lipid metabolism
